indole glucosinolate activation (herbivore attack)

Organism: Zea mays CML52
Source: MaizeGDB_E2P2_CML52 E2P2 pathway table (computationally predicted pathway/genome database)

Reaction steps:
1. glucobrassicin + H2O => indol-3-yl-acetothiohydroxamate-O-sulfonate + D-glucopyranose + H+ (EC 3.2.1.147; RXN-1444)
   no enzyme is linked to this step in the database
2. indol-3-yl-acetothiohydroxamate-O-sulfonate => indolylmethylisothiocyanate + sulfate (RXNQT-4350; spontaneous)
3. indolylmethylisothiocyanate => indole-3-carbinonium ion + isothiocyanate (RXN-18230)
   no enzyme is linked to this step in the database
4. indole-3-carbinonium ion + H2O => indole-3-carbinol + H+ (RXNQT-4352; spontaneous)
5. indole-3-carbinol + an oxidized electron carrier => indole-3-carboxaldehyde + a reduced two electron carrier (EC 1.1; RXNQT-4355; spontaneous)
6. indole-3-carboxaldehyde => indole-3-carboxylate (RXN-12205)
   no enzyme is linked to this step in the database
7. indole-3-carbinol + L-cysteine => indol-3-ylmethyl-cysteine + H2O (RXNQT-4357; spontaneous)
   follows step 4
8. indole-3-carbinol + glutathione => indol-3-ylmethyl-glutathione + H2O (RXNQT-4356; spontaneous)
   follows step 4
9. indole-3-carbinol + indole-3-carbinol => 3,3'-di(indol-3-yl)methane + formaldehyde + H2O (RXNQT-4353; spontaneous)
   follows step 4
10. indol-3-yl-acetothiohydroxamate-O-sulfonate => (indole-3-yl)acetonitrile + sulfate + sulfur(0) (EC 4.99.1; RXNQT-4351)
   no enzyme is linked to this step in the database
   follows step 1
11. (indole-3-yl)acetonitrile + 2 H2O => (indol-3-yl)acetate + ammonium (EC 3.5.5.1; RXN-1404)
   enzyme: nitrilase, encoded by Zm00019ab175350, Zm00019ab236250, Zm00019ab395790
12. (indol-3-yl)acetate => indole-3-carboxylate (RXN-12206)
   no enzyme is linked to this step in the database
13. indole-3-carbinonium ion + L-ascorbate => ascorbigen (RXNQT-4358; spontaneous)
   follows step 3

Genes (3): Zm00019ab175350, Zm00019ab236250, Zm00019ab395790

Identifier: PWYQT-4476
Synonyms: indole glucosinolate breakdown (herbivore attack); glucosinolate activation; glucosinolate degradation
Pathway class: Glucosinolate Activation
Evidence in the reference record: experimental
References: PMID 18346197

Summary (from the reference record of this pathway):
Glucosinolates are beta-thio-glucosides. They are found prominently in the order Capparales, which includes cabbage, mustard, oilseed rape, broccoli, and the model plant Arabidopsis. In addition to be responsible for the typical sharp taste and odor of many glucosinolate-producing plants, glucosinolates play an important role in plant defense. In plant herbivore defense, upon insect chewing on the plant tissues, glucosinolates are hydrolyzed and broken down to toxic compounds by the myrosinase (beta-thioglucoside glucohydrolase) system. In this process, bioactive isothiocyanate, simple nitrile and epithionitrile are produced from aliphatic glucosinolates, whereas, only isothiocyante and simple nitrile are produced from indole glucosinolates [PMID 18346197]. Additionally, indole glucosinolates can be hydrolyzed in vivo in living plant cells by the specific myrosinase PEN2-dependent pathway indole glucosinolate breakdown (active in intact plant cell). The hydrolysis products in the PEN2- pathway are different from the insect chewing induced indole glucosinolate degradation, and are found bioactive in broad-spectrum antifungal defense [PMID 19095900]. The insect chewing-induced pathway, as depicted here, is independent of the previously characterized myrosinases TGG1 and TGG2, as tgg1 tgg2 double mutants excreted a similar metabolite profile as the wild type plants [PMID 18346197].
